A KEGG organism pathway
Organism: Neobacillus oceani (Prokaryotes > Bacteria > Bacilli > Neobacillus)
The steps and any description are KEGG's general ones. This genome's genes are matched to them by orthology.
Only part of this genome's gene assignments is listed here.

[Reaction sequence 1 (genes listed for only part of it)]
1. L-Aspartate => 4-Phospho-L-aspartate. Reaction R00480.
2. 4-Phospho-L-aspartate => L-Aspartate 4-semialdehyde. L-Aspartate 4-semialdehyde + Orthophosphate + NADP+ <=> 4-Phospho-L-aspartate + NADPH + H+ (R02291, EC 1.2.1.11). Catalysed by aspartate-semialdehyde dehydrogenase: asd (V1499_09525).
3. L-Aspartate 4-semialdehyde => (2S,4S)-4-Hydroxy-2,3,4,5-tetrahydrodipicolinate. L-Aspartate 4-semialdehyde + Pyruvate <=> (2S,4S)-4-Hydroxy-2,3,4,5-tetrahydrodipicolinate + H2O (R10147, EC 4.3.3.7). Catalysed by 4-hydroxy-tetrahydrodipicolinate synthase: dapA (V1499_09535).
4. (2S,4S)-4-Hydroxy-2,3,4,5-tetrahydrodipicolinate => 2,3,4,5-Tetrahydrodipicolinate. 2,3,4,5-Tetrahydrodipicolinate + NAD+ + H2O <=> (2S,4S)-4-Hydroxy-2,3,4,5-tetrahydrodipicolinate + NADH + H+ (R04198, EC 1.17.1.8). Catalysed by 4-hydroxy-tetrahydrodipicolinate reductase: dapB (V1499_13690). Alternatively: 2,3,4,5-Tetrahydrodipicolinate + NADP+ + H2O <=> (2S,4S)-4-Hydroxy-2,3,4,5-tetrahydrodipicolinate + NADPH + H+ (R04199, EC 1.17.1.8). Catalysed by 4-hydroxy-tetrahydrodipicolinate reductase: dapB.
5. 2,3,4,5-Tetrahydrodipicolinate => N-Acetyl-L-2-amino-6-oxopimelate. 2,3,4,5-Tetrahydrodipicolinate + Acetyl-CoA + H2O <=> N-Acetyl-L-2-amino-6-oxopimelate + CoA (R04364, EC 2.3.1.89). Catalysed by tetrahydrodipicolinate N-acetyltransferase: dapD (V1499_08510).
6. N-Acetyl-L-2-amino-6-oxopimelate => N6-Acetyl-LL-2,6-diaminoheptanedioate. Reaction R04467.
7. N6-Acetyl-LL-2,6-diaminoheptanedioate <=> LL-2,6-Diaminoheptanedioate. Reaction R02733.
8. LL-2,6-Diaminoheptanedioate <=> meso-2,6-Diaminoheptanedioate (R02735, EC 5.1.1.7). Catalysed by diaminopimelate epimerase: dapF (V1499_13075).
9. meso-2,6-Diaminoheptanedioate => L-Lysine. meso-2,6-Diaminoheptanedioate <=> L-Lysine + CO2 (R00451, EC 4.1.1.20). Catalysed by diaminopimelate decarboxylase: lysA (V1499_14065).

This pathway is Lysine biosynthesis - Neobacillus oceani.
KEGG pathway noce00300
Class: Metabolism > Amino acid metabolism

[Modules complete in this genome]
* Lysine biosynthesis, DAP dehydrogenase pathway, aspartate => lysine (M00526)
* Lysine biosynthesis, DAP aminotransferase pathway, aspartate => lysine (M00527)
* Lysine biosynthesis, acetyl-DAP pathway, aspartate => lysine (M00525)
